A KEGG organism pathway
Organism: Vulpes vulpes (red fox) (Eukaryotes > Animals > Mammals > Carnivora)
Derived from the reference map by orthology, which does not show that the pathway is active here.

Genes:
DPP4 (112916582): dipeptidyl peptidase 4 [K01278; EC 3.4.14.5]
EGFR (112925820): epidermal growth factor receptor [K04361; EC 2.7.10.1]
CLDN5 (112907514): claudin-5 [K06087]
CLDN19 (112908265): claudin-19 [K06087]
CLDN9 (112909127): claudin-9 [K06087]
CLDN6 (112909140): claudin-6 [K06087]
CLDN17 (112909472): claudin-17 [K06087]
CLDN8 (112909474): claudin-8 [K06087]
CLDN14 (112910265): claudin-14 [K06087]
CLDN10 (112923782): claudin-10 isoform X1 [K06087]
CLDN12 (112923871): claudin-12 [K06087]
CLDN7 (112924824): claudin-7 [K06087]
CLDN25 (112925927): putative claudin-25 [K06087]
CLDN16 (112926195): LOW QUALITY PROTEIN: claudin-16 [K06087]
CLDN1 (112926309): claudin-1 [K06087]
CLDN11 (112926665): claudin-11 [K06087]
CLDN2 (112932042): claudin-2 [K06087]
CLDN34 (112932371): claudin-34 [K06087]
CLDN18 (112932489): claudin-18 isoform X1 [K06087]
CLDN22 (112934739): claudin-22 [K06087]
CLDN24 (112934786): putative claudin-24 [K06087]
CLDN20 (112935115): claudin-20 [K06087]
CLDN4 (112935706): claudin-4-like [K06087]
CLDN3 (112935716): claudin-3 [K06087]
CLDN15 (112935769): claudin-15 [K06087]
OCLN (112906906): occludin [K06088]
HSPG2 (112929713): basement membrane-specific heparan sulfate proteoglycan core protein [K06255]
CD9 (112917364): CD9 antigen [K06460]
CD63 (112922413): CD63 antigen [K06497]
CD81 (112924142): CD81 antigen [K06508]
LAMP1 (112927451): lysosome-associated membrane glycoprotein 1 [K06528]
LAMP2 (112934458): lysosome-associated membrane glycoprotein 2 isoform X1 [K06528]
EPCAM (112915389): epithelial cell adhesion molecule [K06737]
TSG101 (112911575): LOW QUALITY PROTEIN: tumor susceptibility gene 101 protein [K12183]
CHMP4A (112926545): charged multivesicular body protein 4a isoform X1 [K12194]
CHMP4B (112928241): charged multivesicular body protein 4b [K12194]
VPS4B (112919309): vacuolar protein sorting-associated protein 4B [K12196]
VPS4A (112929525): vacuolar protein sorting-associated protein 4A [K12196]
CHMP1A (112924638): charged multivesicular body protein 1a [K12197]
CHMP1B (112925299): charged multivesicular body protein 1b [K12197]
PDCD6IP (112933284): programmed cell death 6-interacting protein isoform X1 [K12200]
LDLR (112908094): low-density lipoprotein receptor [K12473]
SCARB1 (112933847): scavenger receptor class B member 1 [K13885]
SLC10A1 (112927218): solute carrier family 10 (sodium/bile acid cotransporter), member 1 [K14341]
CHMP7 (112926809): charged multivesicular body protein 7 [K15053]
IST1 (112929490): vacuolar protein sorting-associated protein IST1 [K19476]
TGOLN2 (112916684): trans-Golgi network integral membrane protein [K27870]

The pathway described above: Virion - Hepatitis viruses - Vulpes vulpes (red fox)
KEGG pathway vvp03272
Class: Genetic Information Processing > Information processing in viruses
